AMP biosynthesis via de novo pathway in Secundilactobacillus odoratitofui DSM 19909 = JCM 15043

Class: Purine metabolism. Proteins placed by automatic annotation (unreviewed entries).

Sub-pathway: AMP from IMP
Step 1 of 2: adenylosuccinate synthase (EC 6.3.4.4). Genes: purA (FD04_GL000490, A0A0R1LTG1)
  IMP + L-aspartate + GTP = N(6)-(1,2-dicarboxyethyl)-AMP + GDP + phosphate + 2 H(+) [RHEA:15753]
Step 2 of 2: adenylosuccinate lyase (EC 4.3.2.2). Genes: FD04_GL000491 (A0A0R1M0I7)
  (2S)-2-[5-amino-1-(5-phospho-beta-D-ribosyl)imidazole-4-carboxamido]succinate = 5-amino-1-(5-phospho-beta-D-ribosyl)imidazole-4-carboxamide + fumarate [RHEA:23920]
  N(6)-(1,2-dicarboxyethyl)-AMP = fumarate + AMP [RHEA:16853]
